Organism: Nonomuraea endophytica. Proteins placed by automatic annotation (unreviewed entries).

Sub-pathway: 7,8-dihydroneopterin triphosphate from GTP
Step 1 of 1: GTP cyclohydrolase I (EC 3.5.4.16). Genes: folE (HNR40_008342, A0A7W8AAW2)
  GTP + H2O = 7,8-dihydroneopterin 3'-triphosphate + formate + H(+) [RHEA:17473]

Pathway: 7,8-dihydroneopterin triphosphate biosynthesis (cofactor biosynthesis) in Nonomuraea endophytica.
